Organism: Streptococcus mutans GS-5, genome GCF_000271865.1 (Bacilli); 2 of 6 orthologous groups of one pathway present.

- PckA, Phosphoenolpyruvate carboxykinase, ATP-dependent (COG1866; EC 4.1.1.49): SMUGS5_RS06225 (WP_002279576.1, 546 aa)
- SuhB, Archaeal fructose-1,6-bisphosphatase (COG0483; EC 3.1.3.11): SMUGS5_RS05110 (WP_002266790.1, 252 aa)
Not found in this genome: PpsA (COG0574), PckG (COG1274), Fbp (COG0158), FbpC (COG3855)

Pathway or system: Gluconeogenesis.
